Organism: Canis familiaris

Inferred computationally, by protein orthology, from the curated human pathway; names of forms and residue numbers follow that pathway's proteins.

Steps:

Reaction 1: NEIL1 translocates to the nucleus
Inputs: NEIL1 [cytosol]
Outputs: NEIL1 [nucleoplasm]
Evidence (PubMed): 26095805

Genes (1): NEIL1

Pathway: Recognition and association of DNA glycosylase with site containing an affected pyrimidine
Reactome R-CFA-110328; GO: depyrimidination (GO:0045008)

Part of: Depyrimidination

Evidence (PubMed): 11937636